EMBL GEMs Chryseobacterium palustre DSM 21579: Riboflavin metabolism
Organism: Chryseobacterium palustre DSM 21579
3 reactions and 4 genes.
The model file names no subsystems; reactions are grouped by the subsystem or pathway that their identifiers have in BiGG, VMH, KEGG or MetaCyc, so a group may be only a fragment of its pathway.

reaction | equation | compartment | EC | gene rule | PMID
ACP1 FMN | FMN + H2O -> Phosphate + Riboflavin | cytosol | 3.1.3.2 | WP_027376828.1 | -
GTP cyclohydrolase II | GTP + 3 H2O -> Formate + 2 H+ + Diphosphate + 2 5 Diamino 6 hydroxy 4 5 phosphoribosylamino pyrimidine | cytosol | - | WP_027376036.1 or WP_027377338.1 | -
Diaminohydroxyphosphoribosylaminopyrimidine deaminase | H+ + H2O + 2 5 Diamino 6 hydroxy 4 5 phosphoribosylamino pyrimidine -> 5-Amino-6-(5'-phosphoribosylamino)uracil + Ammonium | cytosol | - | WP_027376474.1 | -